Glycogen biosynthesis in Corynebacterium falsenii

Class: Glycan biosynthesis. Proteins placed by automatic annotation (unreviewed entries).

Member: glucose-1-phosphate adenylyltransferase (EC 2.7.7.27). Genes: glgC (D3M95_07625, A0A418Q6G4)
  alpha-D-glucose 1-phosphate + ATP + H(+) = ADP-alpha-D-glucose + diphosphate [RHEA:12120]
Other members. Genes: glgB (D3M95_07375, A0A418Q6A3)
